Fatty acid activation in Novosphingobium lentum NBRC 107847
Subsystem of EMBL GEMs Novosphingobium lentum NBRC 107847, a genome-scale metabolic model of Novosphingobium lentum NBRC 107847. It holds 5 reactions and 6 genes.
The model file names no subsystems; reactions are grouped by the subsystem or pathway that their identifiers have in BiGG, VMH, KEGG or MetaCyc, so a group may be only a fragment of its pathway.

- ATP + Coenzyme A + Hexadecanoate (n-C16:0) → AMP + Palmitoyl-CoA (n-C16:0CoA) + Diphosphate in the cytosol. Fatty acid  CoA ligase  hexadecanoate (EC 6.2.1.3), encoded by WP_068073202.1 or WP_068073613.1 or WP_068076177.1 or WP_068077002.1 or WP_068077707.1 or WP_084356144.1.
- ATP + Coenzyme A + Hexadecenoate (n-C16:1) → AMP + Hexadecenoyl-CoA (n-C16:1CoA) + Diphosphate in the cytosol. Fatty acid  CoA ligase  hexadecenoate, encoded by WP_068073202.1 or WP_068076177.1 or WP_068077707.1 or WP_084356144.1.
- ATP + Coenzyme A + Octadecanoate (n-C18:0) → AMP + Diphosphate + Stearoyl-CoA (n-C18:0CoA) in the cytosol. Fatty acid  CoA ligase  octadecanoate (EC 6.2.1.3), encoded by WP_068073202.1.
- ATP + Coenzyme A + Octadecenoate (n-C18:1) → AMP + Octadecenoyl-CoA (n-C18:1CoA) + Diphosphate in the cytosol. Fatty acid  CoA ligase  octadecenoate, encoded by WP_068073202.1 or WP_068076177.1 or WP_068077707.1 or WP_084356144.1.
- ATP + Coenzyme A + Octanoate (n-C8:0) → AMP + Octanoyl-CoA (n-C8:0CoA) + Diphosphate in the cytosol. Fatty-acid--CoA ligase (octanoate) (EC 6.2.1.3), encoded by WP_068073202.1.